Organism: Deefgea piscis D17, genome GCF_013284055.1 (Betaproteobacteria); 1 of 2 orthologous groups of one pathway present.

- AdhE, Succinate-semialdehyde dehydrogenase (COG1012; EC 1.2.1.16): HQN60_RS07400 (WP_173533044.1, 492 aa), HQN60_RS08690 (WP_173533275.1, 506 aa), HQN60_RS08700 (WP_254456603.1, 484 aa), HQN60_RS11990 (WP_173533865.1, 485 aa), HQN60_RS13585 (WP_173534161.1, 878 aa)
  (1) succinate semialdehyde + NADP(+) + H2O = succinate + NADPH + 2 H(+). (2) succinate semialdehyde + NAD(+) + H2O = succinate + NADH + 2 H(+)
Not found in this genome: PutA (COG0506)

Pathway or system: Proline degradation.
